# mRNA surveillance pathway - Halorubrum salinarum
KEGG pathway hsai03015
Organism: Halorubrum salinarum (Prokaryotes > Archaea > Methanobacteriota > Halorubrum)
Derived from the reference map by orthology, which does not show that the pathway is active here.
Class: Genetic Information Processing > Translation

Genes
* HPS36_05800: peptide chain release factor aRF-1 [K03265]
* HPS36_10520: mRNA surveillance protein pelota [K06965]
